# Coenzyme metabolism > tetrahydrofolate metabolism > p-aminobenzoate biosynthesis > aminodeoxychorismate synthase

Organism: Actinidia chinensis
Source: MapMan bin assignment (PLAZA 5.0)

Genes assigned to this bin (1):
- Actinidia16628

Identifier: 7.5.1.1
Parent bin: Coenzyme metabolism > tetrahydrofolate metabolism > p-aminobenzoate biosynthesis
